Chorismate biosynthesis in Lawsonella clevelandensis

Class: Metabolic intermediate biosynthesis. Proteins placed by automatic annotation (unreviewed entries).

Sub-pathway: chorismate from D-erythrose 4-phosphate and phosphoenolpyruvate
Step 1 of 7: 3-deoxy-7-phosphoheptulonate synthase (EC 2.5.1.54). Genes: aroG (LC603019_01546, A0A5E3ZYV3)
  D-erythrose 4-phosphate + phosphoenolpyruvate + H2O = 7-phospho-2-dehydro-3-deoxy-D-arabino-heptonate + phosphate [RHEA:14717]
Step 2 of 7: 3-dehydroquinate synthase (EC 4.2.3.4). Genes: aroB (LC603019_00093, A0A0M3TB86)
  7-phospho-2-dehydro-3-deoxy-D-arabino-heptonate = 3-dehydroquinate + phosphate [RHEA:21968]
Step 3 of 7: 3-dehydroquinate dehydratase (EC 4.2.1.10). Genes: aroQ (LC603019_00092, A0A0M4MB72)
  3-dehydroquinate = 3-dehydroshikimate + H2O [RHEA:21096]
Step 5 of 7: shikimate kinase (EC 2.7.1.71). Genes: aroK (LC603019_00094, A0A0M4M7D9)
  shikimate + ATP = 3-phosphoshikimate + ADP + H(+) [RHEA:13121]
Step 6 of 7: 3-phosphoshikimate 1-carboxyvinyltransferase (EC 2.5.1.19). Genes: aroA (LC603019_01295, A0A5E3ZYH9)
  3-phosphoshikimate + phosphoenolpyruvate = 5-O-(1-carboxyvinyl)-3-phosphoshikimate + phosphate [RHEA:21256]
Step 7 of 7: chorismate synthase (EC 4.2.3.5). Genes: aroC (LC603019_00095, A0A0M4LXS1)
  5-O-(1-carboxyvinyl)-3-phosphoshikimate = chorismate + phosphate [RHEA:21020]
